One subsystem of AGORA2 Bifidobacterium longum ERR2221409, a genome-scale metabolic model of Bifidobacterium longum ERR2221409, version 2.01: 18 reactions and 10 genes.

reaction | equation | compartment | EC | gene rule | PMID
1,4-beta-D-Glucan glucohydrolase | cellobiose + H2O → 2 D-glucose | cytosol | 3.2.1.21 | ERR2221409.contigs.RAST.CDS.1428 or ERR2221409.contigs.RAST.CDS.1096 | -
beta-glucosidase (methyl-alpha-D-glucoside) | H2O + alpha-Methyl-D-glucoside ⇌ D-glucose + methanol | cytosol | 3.2.1.21 | ERR2221409.contigs.RAST.CDS.1096 or ERR2221409.contigs.RAST.CDS.1428 | -
beta-glucosidase | H2O + beta-Methylglucoside ⇌ D-glucose + methanol | cytosol | 3.2.1.21 | ERR2221409.contigs.RAST.CDS.1428 or ERR2221409.contigs.RAST.CDS.1096 | -
Maltodextrin glucosidase (dextrin) | Dextrin + 5 H2O → 6 D-glucose | cytosol | 3.2.1.20 | ERR2221409.contigs.RAST.CDS.1388 | -
beta-fructofuranosidase | H2O + Sucrose 6-phosphate → D-Fructose + D-Glucose 6-phosphate | cytosol | 3.2.1.26 | ERR2221409.contigs.RAST.CDS.556 | -
glycogen phosphorylase | Glycogen + phosphate → D-Glucose 1-phosphate | cytosol | - | ERR2221409.contigs.RAST.CDS.1488 | -
Isomaltose 6-alpha-D-glucanohydrolase | H2O + Isomaltose, Brachiose → 2 D-glucose | cytosol | 3.2.1.10 | ERR2221409.contigs.RAST.CDS.1388 | -
maltose-6-phosphate hydrolase | H2O + Maltose 6-phosphate → D-Glucose 6-phosphate + D-glucose | cytosol | 3.2.1.122 | - | -
Amylomaltase (maltotriose) | Maltose + maltotriose → D-glucose + Maltotetraose | cytosol | 2.4.1.25 | ERR2221409.contigs.RAST.CDS.247 or ERR2221409.contigs.RAST.CDS.899 | -
Amylomaltase (maltotetraose) | Maltose + Maltotetraose → D-glucose + maltopentaose | cytosol | 2.4.1.25 | ERR2221409.contigs.RAST.CDS.247 or ERR2221409.contigs.RAST.CDS.899 | -
Amylomaltase (maltopentaose) | Maltose + maltopentaose → D-glucose + Maltohexaose | cytosol | 2.4.1.25 | ERR2221409.contigs.RAST.CDS.247 or ERR2221409.contigs.RAST.CDS.899 | -
Amylomaltase (maltohexaose) | Maltose + Maltohexaose → D-glucose + maltoheptaose | cytosol | 2.4.1.25 | ERR2221409.contigs.RAST.CDS.899 or ERR2221409.contigs.RAST.CDS.247 | -
Maltodextrin glucosidase (maltoheptaose) | H2O + maltoheptaose → D-glucose + Maltohexaose | cytosol | 3.2.1.1 | ERR2221409.contigs.RAST.CDS.1388 | -
Maltodextrin glucosidase (maltohexaose) | H2O + Maltohexaose → D-glucose + maltopentaose | cytosol | 3.2.1.1 | ERR2221409.contigs.RAST.CDS.1388 | -
Maltodextrin glucosidase (maltopentaose) | H2O + maltopentaose → D-glucose + Maltotetraose | cytosol | 3.2.1.1 | ERR2221409.contigs.RAST.CDS.1388 | -
Maltodextrin glucosidase (maltotetraose) | H2O + Maltotetraose → D-glucose + maltotriose | cytosol | 3.2.1.1 | ERR2221409.contigs.RAST.CDS.1388 | -
Maltodextrin Glucosidase (Maltotriose) | H2O + maltotriose → D-glucose + Maltose | cytosol | 3.2.1.20 | ERR2221409.contigs.RAST.CDS.1388 | -
Alpha-Glucosidase | H2O + Maltose → 2 D-glucose | cytosol | 3.2.1.20 | ERR2221409.contigs.RAST.CDS.1388 or (ERR2221409.contigs.RAST.CDS.1390 or ERR2221409.contigs.RAST.CDS.245) or ERR2221409.contigs.RAST.CDS.252 | -

Subsystem: Starch and sucrose metabolism